Organism: Manihot esculenta
Source: PlantRegMap
Method: promoter scan with the factor's binding motif, no further support

Genes with the motif in their promoter (1231):
Manes.03G005400, Manes.02G190600, Manes.15G015500, Manes.06G140600, Manes.11G003200, Manes.17G036800, Manes.01G182700, Manes.08G110700, Manes.17G008500, Manes.16G117000, Manes.05G092800, Manes.16G033100, Manes.05G163500, Manes.05G036600, Manes.09G029100, Manes.13G124500, Manes.04G151400, Manes.10G025500, Manes.09G060900, Manes.14G037900, Manes.16G002600, Manes.03G011700, Manes.10G112200, Manes.05G036200, Manes.16G050000,
Manes.15G162500, Manes.S089300, Manes.14G171900, Manes.S036700, Manes.08G001500, Manes.10G105900, Manes.03G171000, Manes.15G054400, Manes.05G072400, Manes.02G019400, Manes.10G046600, Manes.05G050100, Manes.17G002200, Manes.14G006600, Manes.17G091300, Manes.09G127000, Manes.08G123000, Manes.02G043800, Manes.05G005800, Manes.17G002800, Manes.11G111000, Manes.03G098200, Manes.02G153500, Manes.08G080200, Manes.01G015400,
Manes.16G035600, Manes.02G142600, Manes.12G097200, Manes.01G044800, Manes.06G136600, Manes.10G063300, Manes.02G093300, Manes.01G020000, Manes.05G052800, Manes.18G028100, Manes.14G151600, Manes.14G067400, Manes.09G170900, Manes.01G168500, Manes.16G076400, Manes.15G094200, Manes.01G208800, Manes.13G133400, Manes.08G026900, Manes.04G008000, Manes.14G049300, Manes.07G139100, Manes.S034300, Manes.11G088700, Manes.07G072300,
Manes.12G138300, Manes.10G145200, Manes.02G056400, Manes.15G138100, Manes.01G116400, Manes.14G002500, Manes.09G138200, Manes.06G141700, Manes.17G085500, Manes.08G163300, Manes.S012600, Manes.06G111900, Manes.16G136700, Manes.07G013400, Manes.07G060500, Manes.10G139900, Manes.02G006100, Manes.02G075200, Manes.12G036400, Manes.01G095500, Manes.05G100700, Manes.07G073000, Manes.01G077400, Manes.10G037700, Manes.12G120100,
Manes.12G050000, Manes.14G048800, Manes.07G029700, Manes.15G094100, Manes.16G102100, Manes.09G067000, Manes.13G154000, Manes.04G157500, Manes.15G058800, Manes.16G058900, Manes.12G067800, Manes.04G081000, Manes.10G126200, Manes.01G163300, Manes.17G062100, Manes.12G043300, Manes.03G213200, Manes.12G150800, Manes.13G071800, Manes.04G018600, Manes.05G031400, Manes.04G006400, Manes.07G101700, Manes.05G079200, Manes.05G095000,
Manes.02G129100, Manes.17G029200, Manes.13G132400, Manes.03G026200, Manes.08G063400, Manes.03G193100, Manes.03G047900, Manes.13G059000, Manes.07G097900, Manes.01G035700, Manes.10G013300, Manes.06G062100, Manes.15G043600, Manes.13G034400, Manes.10G031800, Manes.05G089700, Manes.01G198100, Manes.04G157900, Manes.07G051700, Manes.13G020800, Manes.03G042300, Manes.17G083300, Manes.07G091700, Manes.15G168200, Manes.14G161700,
Manes.09G090200, Manes.11G065500, Manes.02G081400, Manes.12G010400, Manes.01G223400, Manes.08G165800, Manes.16G020900, Manes.12G099000, Manes.06G112000, Manes.03G005300, Manes.07G061500, Manes.02G191300, Manes.02G177200, Manes.12G108300, Manes.08G014900, Manes.03G048200, Manes.05G038300, Manes.14G132900, Manes.03G088200, Manes.10G152500, Manes.06G167500, Manes.01G130500, Manes.01G046700, Manes.18G070100, Manes.02G159600,
Manes.01G076500, Manes.14G044100, Manes.16G102200, Manes.13G120700, Manes.10G144700, Manes.14G067900, Manes.02G081000, Manes.07G061000, Manes.13G020300, Manes.17G048400, Manes.03G104900, Manes.S071700, Manes.10G102000, Manes.07G040100, Manes.06G062500, Manes.S023200, Manes.12G128200, Manes.13G092400, Manes.07G010700, Manes.17G012900, Manes.14G138400, Manes.10G122800, Manes.07G126600, Manes.11G075200, Manes.01G175100,
Manes.15G006400, Manes.09G037000, Manes.12G024600, Manes.02G149200, Manes.01G268300, Manes.02G046300, Manes.15G108200, Manes.04G052600, Manes.06G021700, Manes.12G135600, Manes.15G134900, Manes.15G156500, Manes.S050000, Manes.09G137400, Manes.17G044700, Manes.13G098600, Manes.11G147100, Manes.13G109200, Manes.15G028900, Manes.15G160200, Manes.13G094200, Manes.18G116500, Manes.13G057900, Manes.11G135300, Manes.03G130900,
Manes.15G082500, Manes.18G047200, Manes.01G226600, Manes.01G263200, Manes.01G256700, Manes.03G117300, Manes.16G019700, Manes.09G185600, Manes.09G128100, Manes.12G048700, Manes.S073200, Manes.02G136400, Manes.18G088400, Manes.01G038500, Manes.11G020200, Manes.08G134400, Manes.01G185100, Manes.14G084200, Manes.12G128800, Manes.06G149800, Manes.14G159200, Manes.10G140200, Manes.05G003300, Manes.08G079800, Manes.01G172900,
Manes.07G013100, Manes.09G082500, Manes.10G018100, Manes.04G093100, Manes.03G134600, Manes.04G111500, Manes.11G125700, Manes.S080100, Manes.18G105800, Manes.08G011200, Manes.01G180400, Manes.12G077000, Manes.10G153500, Manes.01G222900, Manes.05G189100, Manes.13G038500, Manes.01G027100, Manes.08G108200, Manes.03G154500, Manes.05G107000, Manes.02G084100, Manes.15G072900, Manes.10G132900, Manes.09G120300, Manes.01G208000,
Manes.14G094800, Manes.S093900, Manes.S112300, Manes.09G130900, Manes.02G199900, Manes.14G073800, Manes.01G200000, Manes.03G026700, Manes.S086900, Manes.16G121000, Manes.08G160100, Manes.11G157300, Manes.03G107300, Manes.08G160000, Manes.01G225200, Manes.02G112800, Manes.15G090900, Manes.04G028100, Manes.14G085700, Manes.14G086200, Manes.18G019200, Manes.04G019600, Manes.13G068900, Manes.06G142000, Manes.12G112200,
Manes.07G115300, Manes.01G084600, Manes.10G062000, Manes.03G074900, Manes.17G057300, Manes.16G031100, Manes.01G047500, Manes.10G073100, Manes.13G017200, Manes.01G069300, Manes.11G093400, Manes.13G002300, Manes.01G090900, Manes.15G044100, Manes.12G133500, Manes.02G139700, Manes.17G028900, Manes.18G036400, Manes.10G043800, Manes.11G028200, Manes.05G014000, Manes.02G145600, Manes.17G030100, Manes.03G107700, Manes.05G050300,
Manes.12G114100, Manes.14G037500, Manes.01G103400, Manes.01G022200, Manes.08G082600, Manes.02G056700, Manes.04G150000, Manes.05G118200, Manes.14G099700, Manes.11G135700, Manes.02G172400, Manes.03G037300, Manes.01G137400, Manes.11G164100, Manes.05G132400, Manes.14G147900, Manes.12G081100, Manes.01G164000, Manes.05G088400, Manes.16G124500, Manes.03G094800, Manes.08G148300, Manes.07G076000, Manes.07G113400, Manes.04G016800,
Manes.04G113800, Manes.11G047900, Manes.S040400, Manes.03G150000, Manes.04G024000, Manes.14G019600, Manes.14G143100, Manes.05G155900, Manes.15G099400, Manes.08G100200, Manes.01G164100, Manes.13G078900, Manes.09G056900, Manes.11G122300, Manes.15G065500, Manes.18G090400, Manes.12G093500, Manes.15G053500, Manes.15G186500, Manes.09G125900, Manes.01G033300, Manes.06G081000, Manes.02G128900, Manes.08G105300, Manes.14G068800,
Manes.04G080700, Manes.01G137300, Manes.12G122100, Manes.05G177800, Manes.01G067300, Manes.10G149900, Manes.05G204200, Manes.11G074900, Manes.11G076100, Manes.02G151300, Manes.02G049600, Manes.01G142800, Manes.06G047200, Manes.04G118400, Manes.04G056600, Manes.16G071600, Manes.14G092900, Manes.16G098200, Manes.05G128800, Manes.01G214800, Manes.01G113800, Manes.05G046800, Manes.05G205400, Manes.03G028300, Manes.03G009900,
Manes.02G175900, Manes.03G201400, Manes.01G269100, Manes.02G130400, Manes.14G036300, Manes.04G102300, Manes.07G092800, Manes.02G196900, Manes.01G137700, Manes.12G039000, Manes.11G071800, Manes.16G014100, Manes.06G037500, Manes.08G027400, Manes.08G028200, Manes.17G103300, Manes.10G075800, Manes.02G080500, Manes.03G103100, Manes.05G114200, Manes.09G123500, Manes.01G073300, Manes.05G077100, Manes.12G062600, Manes.01G030000,
Manes.08G112800, Manes.10G010000, Manes.10G087300, Manes.10G043700, Manes.14G038400, Manes.09G126300, Manes.04G157600, Manes.03G200200, Manes.07G021000, Manes.08G052000, Manes.18G104500, Manes.04G057500, Manes.15G082700, Manes.06G048700, Manes.03G186400, Manes.05G003600, Manes.08G068300, Manes.01G129700, Manes.16G047100, Manes.06G065000, Manes.01G059300, Manes.05G012700, Manes.S022300, Manes.14G007600, Manes.18G052600,
Manes.03G163200, Manes.18G111900, Manes.12G041900, Manes.15G040200, Manes.15G029200, Manes.09G063700, Manes.01G178400, Manes.10G090200, Manes.14G015500, Manes.09G083000, Manes.S102000, Manes.17G068700, Manes.14G009700, Manes.08G064100, Manes.08G043800, Manes.15G162900, Manes.02G098900, Manes.04G055800, Manes.05G164900, Manes.06G167600, Manes.12G077900, Manes.07G092700, Manes.11G003300, Manes.08G112200, Manes.09G020200,
Manes.14G117100, Manes.06G062200, Manes.06G085500, Manes.17G074400, Manes.01G248300, Manes.09G116100, Manes.10G069700, Manes.18G058100, Manes.12G090100, Manes.01G230700, Manes.14G135300, Manes.06G162700, Manes.14G134800, Manes.08G031800, Manes.03G083500, Manes.01G039800, Manes.16G134700, Manes.14G033200, Manes.S015700, Manes.02G088000, Manes.13G119500, Manes.02G120800, Manes.03G110500, Manes.10G101300, Manes.08G048900,
Manes.01G268400, Manes.S101300, Manes.05G203500, Manes.11G131100, Manes.16G068700, Manes.02G144300, Manes.01G118300, Manes.07G032600, Manes.15G019800, Manes.02G202600, Manes.04G106400, Manes.04G085600, Manes.16G137900, Manes.07G039900, Manes.03G033800, Manes.01G122800, Manes.01G157800, Manes.02G163000, Manes.18G041300, Manes.12G097800, Manes.08G010600, Manes.10G151800, Manes.11G045100, Manes.05G030400, Manes.12G011300,
Manes.S070000, Manes.03G012600, Manes.14G017600, Manes.03G026100, Manes.01G049200, Manes.01G214200, Manes.07G092600, Manes.10G061000, Manes.05G025800, Manes.01G114100, Manes.04G035500, Manes.06G156200, Manes.12G074100, Manes.05G055100, Manes.14G093000, Manes.15G169700, Manes.09G047500, Manes.03G094200, Manes.12G133300, Manes.18G069500, Manes.14G111800, Manes.09G078500, Manes.06G169700, Manes.01G136500, Manes.10G152900,
Manes.13G062500, Manes.06G115500, Manes.02G035900, Manes.16G080300, Manes.02G138900, Manes.05G118100, Manes.05G020800, Manes.11G007100, Manes.08G005100, Manes.14G101300, Manes.03G192100, Manes.14G034300, Manes.07G028600, Manes.06G177000, Manes.06G102000, Manes.01G141500, Manes.14G066800, Manes.03G148300, Manes.13G112000, Manes.07G058300, Manes.17G119900, Manes.01G103000, Manes.16G033600, Manes.07G058200, Manes.08G035400,
Manes.10G103400, Manes.08G112100, Manes.12G156500, Manes.14G127400, Manes.02G030700, Manes.09G072900, Manes.06G084800, Manes.10G016200, Manes.01G018800, Manes.03G187800, Manes.11G042900, Manes.02G155100, Manes.11G106600, Manes.14G102300, Manes.01G268100, Manes.09G062600, Manes.S111600, Manes.15G072100, Manes.03G148700, Manes.06G068700, Manes.01G208900, Manes.02G065400, Manes.16G072300, Manes.06G056100, Manes.15G060200,
Manes.05G094500, Manes.01G183600, Manes.08G011500, Manes.09G129900, Manes.16G118800, Manes.16G133600, Manes.10G048600, Manes.02G224600, Manes.15G140300, Manes.09G020100, Manes.11G150900, Manes.17G039000, Manes.01G253700, Manes.02G110200, Manes.17G071300, Manes.12G156200, Manes.01G147500, Manes.09G007300, Manes.15G072700, Manes.02G224800, Manes.10G054600, Manes.14G089400, Manes.08G031700, Manes.11G038700, Manes.09G159800,
Manes.16G033700, Manes.17G024700, Manes.03G189900, Manes.03G117800, Manes.04G047500, Manes.15G026600, Manes.05G164500, Manes.15G192200, Manes.18G055500, Manes.04G000500, Manes.13G121300, Manes.03G038700, Manes.09G093300, Manes.01G198900, Manes.17G025900, Manes.10G104700, Manes.18G058200, Manes.12G023200, Manes.01G028900, Manes.11G091400, Manes.08G018500, Manes.03G141800, Manes.05G070200, Manes.16G110500, Manes.09G043100,
Manes.S106000, Manes.08G152600, Manes.03G032200, Manes.12G100500, Manes.05G025200, Manes.15G185300, Manes.01G136600, Manes.01G083700, Manes.03G051200, Manes.08G164900, Manes.08G038300, Manes.14G025500, Manes.18G063600, Manes.18G081400, Manes.04G143300, Manes.13G112900, Manes.18G079100, Manes.06G146100, Manes.06G151000, Manes.06G095900, Manes.05G091000, Manes.14G098600, Manes.15G152600, Manes.05G117600, Manes.03G061200,
Manes.10G047600, Manes.13G154400, Manes.01G231800, Manes.17G073800, Manes.11G041300, Manes.12G118200, Manes.06G122900, Manes.02G065600, Manes.11G153200, Manes.05G116500, Manes.18G134900, Manes.15G017300, Manes.03G129100, Manes.04G129600, Manes.14G152900, Manes.15G039300, Manes.13G121400, Manes.14G057000, Manes.11G105900, Manes.10G148100, Manes.15G073400, Manes.15G146100, Manes.05G057100, Manes.12G129500, Manes.18G043400,
Manes.03G065900, Manes.07G100400, Manes.01G255000, Manes.13G078400, Manes.07G085700, Manes.12G133200, Manes.08G064000, Manes.02G168900, Manes.12G028200, Manes.01G231900, Manes.06G017400, Manes.10G046700, Manes.04G118700, Manes.09G150900, Manes.13G138500, Manes.04G033100, Manes.10G097500, Manes.S018300, Manes.02G202800, Manes.18G055800, Manes.09G027100, Manes.18G045400, Manes.17G088500, Manes.10G084800, Manes.09G115300,
Manes.16G074600, Manes.08G010400, Manes.16G030500, Manes.13G066500, Manes.07G141900, Manes.07G042300, Manes.07G028500, Manes.10G059800, Manes.01G176800, Manes.13G037100, Manes.05G203700, Manes.S011500, Manes.15G022400, Manes.10G025700, Manes.15G075800, Manes.10G132500, Manes.17G104200, Manes.12G015700, Manes.04G125800, Manes.09G160000, Manes.15G089000, Manes.07G067000, Manes.17G075800, Manes.09G161200, Manes.09G136600,
Manes.16G040500, Manes.02G154100, Manes.15G027000, Manes.16G028100, Manes.17G025400, Manes.16G097900, Manes.10G097300, Manes.10G060600, Manes.02G096100, Manes.13G101300, Manes.02G046700, Manes.02G012000, Manes.07G141400, Manes.12G101300, Manes.03G020900, Manes.01G079900, Manes.09G151400, Manes.05G003500, Manes.02G202100, Manes.06G028200, Manes.03G002100, Manes.14G041300, Manes.10G115800, Manes.13G084900, Manes.07G056700,
Manes.17G043600, Manes.13G053500, Manes.09G128900, Manes.12G113100, Manes.15G075500, Manes.16G135700, Manes.09G146200, Manes.01G007000, Manes.11G061100, Manes.01G061300, Manes.04G124900, Manes.05G043700, Manes.06G143700, Manes.03G057100, Manes.18G030200, Manes.01G209300, Manes.01G145600, Manes.15G178200, Manes.07G020700, Manes.08G147100, Manes.10G101100, Manes.04G081800, Manes.08G114400, Manes.03G142800, Manes.04G160400,
Manes.16G124600, Manes.02G067300, Manes.16G115700, Manes.03G128800, Manes.16G093400, Manes.18G064300, Manes.01G215500, Manes.14G019200, Manes.11G006200, Manes.S017000, Manes.11G040800, Manes.10G028900, Manes.16G106300, Manes.01G233400, Manes.14G141600, Manes.12G024300, Manes.17G017800, Manes.01G038700, Manes.04G011100, Manes.13G011600, Manes.07G060700, Manes.02G109500, Manes.13G010800, Manes.15G000100, Manes.09G051200,
Manes.13G029100, Manes.05G207200, Manes.13G119200, Manes.02G110400, Manes.09G103900, Manes.07G005300, Manes.04G001400, Manes.06G089600, Manes.11G085400, Manes.12G134100, Manes.12G065500, Manes.11G158500, Manes.16G106400, Manes.13G042900, Manes.09G156900, Manes.10G136100, Manes.09G158400, Manes.03G113200, Manes.05G197400, Manes.09G102100, Manes.17G007400, Manes.16G023900, Manes.17G042000, Manes.03G090300, Manes.05G035100,
Manes.01G174600, Manes.04G027600, Manes.11G024600, Manes.11G073300, Manes.08G067100, Manes.15G033500, Manes.12G040800, Manes.01G263500, Manes.07G084200, Manes.18G083600, Manes.13G153200, Manes.03G002000, Manes.01G054100, Manes.17G021900, Manes.05G050900, Manes.01G159100, Manes.14G021700, Manes.16G055700, Manes.13G016700, Manes.07G060300, Manes.18G006100, Manes.04G095300, Manes.03G188600, Manes.01G242500, Manes.04G119100,
Manes.07G093000, Manes.07G081500, Manes.01G079100, Manes.05G133100, Manes.10G019500, Manes.13G016600, Manes.07G072900, Manes.08G140700, Manes.17G098700, Manes.05G201400, Manes.03G000400, Manes.09G021900, Manes.01G163200, Manes.15G054100, Manes.S060600, Manes.12G007400, Manes.11G003500, Manes.17G027000, Manes.05G104500, Manes.01G257800, Manes.12G036500, Manes.05G050600, Manes.08G059400, Manes.10G090900, Manes.03G018700,
Manes.05G051100, Manes.S066600, Manes.07G024800, Manes.11G021700, Manes.03G140300, Manes.12G157800, Manes.05G109900, Manes.13G022700, Manes.04G008600, Manes.15G179100, Manes.05G123900, Manes.14G132000, Manes.04G156200, Manes.17G102200, Manes.14G035500, Manes.08G133200, Manes.09G026900, Manes.15G012900, Manes.05G167100, Manes.18G030900, Manes.08G120900, Manes.18G029700, Manes.02G012400, Manes.17G087000, Manes.02G145200,
Manes.14G007000, Manes.10G066000, Manes.04G110500, Manes.18G089600, Manes.10G101000, Manes.14G092500, Manes.15G084300, Manes.05G010700, Manes.17G077600, Manes.01G217000, Manes.04G068000, Manes.13G063400, Manes.05G031200, Manes.05G199500, Manes.03G008400, Manes.12G072700, Manes.10G152400, Manes.11G078400, Manes.01G036000, Manes.02G223800, Manes.05G191500, Manes.03G063400, Manes.14G050900, Manes.17G087600, Manes.07G120500,
Manes.08G098400, Manes.06G054600, Manes.18G142000, Manes.15G075400, Manes.16G117400, Manes.05G193800, Manes.13G046500, Manes.09G129200, Manes.10G084200, Manes.S030500, Manes.08G014200, Manes.05G070400, Manes.13G095000, Manes.17G085800, Manes.12G031300, Manes.03G181300, Manes.09G036300, Manes.01G104100, Manes.04G138500, Manes.09G147500, Manes.14G110300, Manes.16G005900, Manes.02G040000, Manes.15G023400, Manes.04G073600,
Manes.17G074200, Manes.09G081000, Manes.12G109800, Manes.04G124800, Manes.06G177400, Manes.05G025400, Manes.08G004300, Manes.01G099000, Manes.10G026300, Manes.09G001800, Manes.02G176000, Manes.04G062100, Manes.13G015300, Manes.01G192700, Manes.03G005200, Manes.16G079000, Manes.09G070300, Manes.12G026000, Manes.08G100600, Manes.16G064800, Manes.08G031100, Manes.02G195400, Manes.16G095400, Manes.S069900, Manes.10G108600,
Manes.07G020500, Manes.03G186500, Manes.01G079600, Manes.17G024800, Manes.09G119400, Manes.13G033400, Manes.17G009700, Manes.15G177400, Manes.01G254800, Manes.02G136300, Manes.08G015600, Manes.10G025900, Manes.01G266800, Manes.02G095100, Manes.03G140700, Manes.16G063400, Manes.14G033500, Manes.13G122500, Manes.15G144300, Manes.15G098000, Manes.05G105900, Manes.16G045200, Manes.13G153700, Manes.12G105400, Manes.06G104300,
Manes.05G025500, Manes.06G166800, Manes.05G204300, Manes.12G043200, Manes.13G084700, Manes.08G023600, Manes.S008700, Manes.18G060600, Manes.07G056100, Manes.08G072700, Manes.13G117400, Manes.11G007800, Manes.15G056800, Manes.08G050700, Manes.08G150600, Manes.11G051300, Manes.02G179800, Manes.13G114000, Manes.11G006100, Manes.15G028200, Manes.12G049200, Manes.01G271700, Manes.10G073800, Manes.18G054700, Manes.04G112600,
Manes.10G044300, Manes.02G191700, Manes.12G010600, Manes.15G012400, Manes.03G195100, Manes.17G092600, Manes.13G038000, Manes.15G074600, Manes.03G037800, Manes.S051400, Manes.06G091900, Manes.03G023800, Manes.11G135600, Manes.08G021300, Manes.12G156400, Manes.11G059500, Manes.17G105900, Manes.13G045900, Manes.04G070100, Manes.S087800, Manes.08G106100, Manes.05G046900, Manes.10G037800, Manes.13G032500, Manes.18G067400,
Manes.10G129600, Manes.07G036300, Manes.12G119900, Manes.16G082200, Manes.16G085000, Manes.17G059600, Manes.01G045100, Manes.03G156300, Manes.09G057300, Manes.09G059700, Manes.08G155500, Manes.09G085800, Manes.10G062200, Manes.10G052800, Manes.07G063100, Manes.10G014200, Manes.17G039200, Manes.05G009500, Manes.01G259300, Manes.04G022200, Manes.05G093200, Manes.07G117100, Manes.09G046500, Manes.12G084300, Manes.17G103900,
Manes.03G176300, Manes.06G030500, Manes.10G031400, Manes.02G089200, Manes.S030600, Manes.10G134300, Manes.03G109800, Manes.14G048500, Manes.04G078000, Manes.09G038100, Manes.18G055200, Manes.12G130300, Manes.18G040100, Manes.15G167100, Manes.05G169400, Manes.05G102500, Manes.03G122300, Manes.12G134600, Manes.01G233200, Manes.06G053000, Manes.03G046800, Manes.02G115400, Manes.05G015700, Manes.05G186000, Manes.07G029600,
Manes.15G130500, Manes.08G062500, Manes.11G025400, Manes.04G091800, Manes.01G114600, Manes.02G069200, Manes.09G032000, Manes.14G019900, Manes.04G032300, Manes.07G121300, Manes.12G104300, Manes.01G158300, Manes.02G161200, Manes.02G107900, Manes.09G000300, Manes.06G105900, Manes.02G093400, Manes.05G165900, Manes.08G152800, Manes.08G082300, Manes.S084900, Manes.13G049600, Manes.14G146900, Manes.07G098300, Manes.16G037900,
Manes.18G045500, Manes.14G053400, Manes.05G032100, Manes.14G032200, Manes.05G054600, Manes.01G162200, Manes.11G158400, Manes.06G018100, Manes.07G087900, Manes.S093500, Manes.17G031400, Manes.14G152200, Manes.16G124800, Manes.01G076100, Manes.06G162900, Manes.15G077600, Manes.18G103000, Manes.11G114900, Manes.18G040600, Manes.18G084600, Manes.03G073400, Manes.01G109200, Manes.02G000800, Manes.15G082000, Manes.09G066200,
Manes.13G095700, Manes.05G092100, Manes.08G074900, Manes.15G143200, Manes.04G018000, Manes.12G158800, Manes.05G046500, Manes.13G009700, Manes.01G235400, Manes.09G077200, Manes.13G106700, Manes.15G162200, Manes.10G072400, Manes.04G108700, Manes.01G073400, Manes.16G109500, Manes.04G016500, Manes.S096700, Manes.10G027700, Manes.04G150600, Manes.05G189800, Manes.09G129100, Manes.04G059200, Manes.07G009200, Manes.03G039000,
Manes.12G004500, Manes.16G001300, Manes.18G100800, Manes.03G172000, Manes.15G092900, Manes.14G163700, Manes.15G087200, Manes.S022400, Manes.13G005300, Manes.06G162800, Manes.01G264700, Manes.01G023900, Manes.09G159600, Manes.17G004900, Manes.09G040900, Manes.10G152200, Manes.12G014400, Manes.10G052500, Manes.02G011900, Manes.S072900, Manes.06G070000, Manes.02G164400, Manes.S059200, Manes.13G012400, Manes.14G152800,
Manes.02G139600, Manes.14G121000, Manes.11G100000, Manes.17G119100, Manes.10G073000, Manes.S069700

Regulon: Manes.03G077500 targets
